Phosphonate and phosphinate metabolism - Alpha proteobacterium HIMB5
KEGG pathway apm00440
Organism: Alpha proteobacterium HIMB5 (Prokaryotes > Bacteria > Alphaproteobacteria > unclassified Pelagibacteraceae)
Projected from a reference pathway through KEGG orthologs, so not all of it need apply to this organism.
Only part of this genome's gene assignments is listed here.
Class: Metabolism > Metabolism of other amino acids

Reactions
  alpha-D-Ribose 1,2-cyclic phosphate 5-phosphate => D-Ribose 1,5-bisphosphate. alpha-D-Ribose 1,2-cyclic phosphate 5-phosphate + H2O <=> D-Ribose 1,5-bisphosphate (R10205, EC 3.1.4.55). Catalysed by phosphoribosyl 1,2-cyclic phosphate phosphodiesterase: HIMB5_00006610.
